AMP biosynthesis via salvage pathway in Crocosphaera chwakensis CCY0110

Class: Purine metabolism. Proteins placed by automatic annotation (unreviewed entries).

Sub-pathway: AMP from ADP
Step 1 of 1: adenylate kinase (EC 2.7.4.3). Genes: adk (CY0110_05317, A3IQ23)
  AMP + ATP = 2 ADP [RHEA:12973]

Sub-pathway: AMP from adenine
Step 1 of 1: adenine phosphoribosyltransferase (EC 2.4.2.7). Genes: apt (CY0110_30468, A3ITI1)
  AMP + diphosphate = 5-phospho-alpha-D-ribose 1-diphosphate + adenine [RHEA:16609]
